Peptidoglycan biosynthesis in Nocardioides zhouii

Class: Cell wall biogenesis. Proteins placed by automatic annotation (unreviewed entries).

Member: D-alanine--D-alanine ligase (EC 6.3.2.4). Genes: ddl (EUA94_17090, A0A4Q2SKU7), ddl (EUA94_06605, A0A4Q2T7Z7)
  2 D-alanine + ATP = D-alanyl-D-alanine + ADP + phosphate + H(+) [RHEA:11224]
Member: UDP-N-acetylmuramate dehydrogenase (EC 1.3.1.98). Genes: murB (EUA94_02190, A0A4Q2T663)
  UDP-N-acetyl-alpha-D-muramate + NADP(+) = UDP-N-acetyl-3-O-(1-carboxyvinyl)-alpha-D-glucosamine + NADPH + H(+) [RHEA:12248]
Member: glutamate racemase (EC 5.1.1.3). Genes: murI (EUA94_04985, A0A4Q2T4A6)
  L-glutamate = D-glutamate [RHEA:12813]
Member: UDP-N-acetylmuramoyl-L-alanine--D-glutamate ligase (EC 6.3.2.9). Genes: murD (EUA94_18785, A0A4Q2SN71)
  UDP-N-acetyl-alpha-D-muramoyl-L-alanine + D-glutamate + ATP = UDP-N-acetyl-alpha-D-muramoyl-L-alanyl-D-glutamate + ADP + phosphate + H(+) [RHEA:16429]
Member: UDP-N-acetylmuramate--L-alanine ligase (EC 6.3.2.8). Genes: murC (EUA94_18770, A0A4Q2SN29)
  UDP-N-acetyl-alpha-D-muramate + L-alanine + ATP = UDP-N-acetyl-alpha-D-muramoyl-L-alanine + ADP + phosphate + H(+) [RHEA:23372]
Member: UDP-N-acetylmuramoyl-L-alanyl-D-glutamate--2,6-diaminopimelate ligase (EC 6.3.2.13). Genes: murE (EUA94_18800, A0A4Q2SMY4)
  UDP-N-acetyl-alpha-D-muramoyl-L-alanyl-D-glutamate + meso-2,6-diaminopimelate + ATP = UDP-N-acetyl-alpha-D-muramoyl-L-alanyl-gamma-D-glutamyl-meso-2,6-diaminopimelate + ADP + phosphate + H(+) [RHEA:23676]
Member: UDP-N-acetylmuramoyl-tripeptide--D-alanyl-D-alanine ligase (EC 6.3.2.10). Genes: murF (EUA94_18795, A0A4Q2SJA8)
  D-alanyl-D-alanine + UDP-N-acetyl-alpha-D-muramoyl-L-alanyl-gamma-D-glutamyl-meso-2,6-diaminopimelate + ATP = UDP-N-acetyl-alpha-D-muramoyl-L-alanyl-gamma-D-glutamyl-meso-2,6-diaminopimeloyl-D-alanyl-D-alanine + ADP + phosphate + H(+) [RHEA:28374]
Member: phospho-N-acetylmuramoyl-pentapeptide-transferase (EC 2.7.8.13). Genes: mraY (EUA94_18790, A0A4Q2SKL2)
  UDP-N-acetyl-alpha-D-muramoyl-L-alanyl-gamma-D-glutamyl-meso-2,6-diaminopimeloyl-D-alanyl-D-alanine + di-trans,octa-cis-undecaprenyl phosphate = di-trans,octa-cis-undecaprenyl diphospho-N-acetyl-alpha-D-muramoyl-L-alanyl-D-glutamyl-meso-2,6-diaminopimeloyl-D-alanyl-D-alanine + UMP [RHEA:28386]
Member: undecaprenyldiphospho-muramoylpentapeptide beta-N-acetylglucosaminyltransferase (EC 2.4.1.227). Genes: murG (EUA94_18775, A0A4Q2SMU8)
  di-trans,octa-cis-undecaprenyl diphospho-N-acetyl-alpha-D-muramoyl-L-alanyl-D-glutamyl-meso-2,6-diaminopimeloyl-D-alanyl-D-alanine + UDP-N-acetyl-alpha-D-glucosamine = di-trans,octa-cis-undecaprenyl diphospho-[N-acetyl-alpha-D-glucosaminyl-(1->4)]-N-acetyl-alpha-D-muramoyl-L-alanyl-D-glutamyl-meso-2,6-diaminopimeloyl-D-alanyl-D-alanine + UDP + H(+) [RHEA:31227]
Other members. Genes: EUA94_17535 (A0A4Q2SKN2), EUA94_19800 (A0A4Q2SMM9), EUA94_02450 (A0A4Q2T8B7)
